Transport, extracellular in Bacillus paralicheniformis ATCC 9945a (part 1 of 2)
Subsystem of AGORA2 Bacillus paralicheniformis ATCC 9945a, a genome-scale metabolic model of Bacillus paralicheniformis ATCC 9945a, version 2.01. It holds 168 reactions and 192 genes.

1. 1,2 diacylglycerol transport (extracellular to cytoplasm, n-C18:0)
   1,2-Diacyl-sn-glycerol (dioctadecanoyl, n-C18:0) [extracellular space] -> 1,2-Diacyl-sn-glycerol (dioctadecanoyl, n-C18:0) [cytosol]

2. meso-2,6-Diaminoheptanedioate transport via proton symport, reversible
   meso-2,6-Diaminoheptanedioate [extracellular space] + proton [extracellular space] <-> meso-2,6-Diaminoheptanedioate [cytosol] + proton [cytosol]

3. Acetaldehyde Reversible Transport
   Acetaldehyde [extracellular space] <-> Acetaldehyde [cytosol]

4. N-Acetyl-D-glucosamine transport via PEP:Pyr PTS, EC 2.7.1.69
   N-acetyl-D-glucosamine [extracellular space] + Phosphoenolpyruvate [cytosol] -> N-acetyl-D-glucosamine 6-phosphate(2-) [cytosol] + Pyruvate [cytosol]
   Genes: (BALI_RS21370 or BALI_RS01405) and unknown gene and (BALI_RS01405 or BALI_RS21370) and BALI_RS08000

5. acetate transporter
   Acetate [extracellular space] <-> Acetate [cytosol]

6. Adenosylcobalamin transport via ABC system
   Adenosylcobalamin [extracellular space] + ATP [cytosol] + Water [cytosol] -> Adenosylcobalamin [cytosol] + ADP [cytosol] + proton [cytosol] + hydrogenphosphate [cytosol]
   Genes: BALI_RS17545 and BALI_RS17555 and BALI_RS17550

7. 2-oxoglutarate reversible transport via symport
   2-Oxoglutarate [extracellular space] + proton [extracellular space] <-> 2-Oxoglutarate [cytosol] + proton [cytosol]
   Genes: BALI_RS04325

8. L-alanyl-L-aspartate transport via ABC system
   L-alanyl-L-aspartate [extracellular space] + ATP [cytosol] + Water [cytosol] -> ADP [cytosol] + L-alanyl-L-aspartate [cytosol] + proton [cytosol] + hydrogenphosphate [cytosol]
   Genes: (BALI_RS06635 or BALI_RS07545 or BALI_RS06695 or BALI_RS04915) or (BALI_RS07515 or BALI_RS06685 or BALI_RS06650) or (BALI_RS07520 or BALI_RS04910 or BALI_RS06630 or BALI_RS06690) or BALI_RS04920 or (BALI_RS07525 or BALI_RS12670 or BALI_RS06675 or BALI_RS06225 or BALI_RS06640)

9. L-alanyl-L-glutamine transport via ABC system
   L-alanyl-L-glutamine [extracellular space] + ATP [cytosol] + Water [cytosol] -> ADP [cytosol] + L-alanyl-L-glutamine [cytosol] + proton [cytosol] + hydrogenphosphate [cytosol]
   Genes: (BALI_RS06695 or BALI_RS07545 or BALI_RS04915 or BALI_RS06635) or (BALI_RS06685 or BALI_RS07515 or BALI_RS06650) or (BALI_RS06630 or BALI_RS04910 or BALI_RS06690 or BALI_RS07520) or BALI_RS04920 or (BALI_RS07525 or BALI_RS06225 or BALI_RS12670 or BALI_RS06675 or BALI_RS06640)

10. L-alanyl-L-glutamate transport via ABC system
   L-alanyl-L-glutamate [extracellular space] + ATP [cytosol] + Water [cytosol] -> ADP [cytosol] + L-alanyl-L-glutamate [cytosol] + proton [cytosol] + hydrogenphosphate [cytosol]
   Genes: (BALI_RS07545 or BALI_RS06695 or BALI_RS04915 or BALI_RS06635) or (BALI_RS06650 or BALI_RS06685 or BALI_RS07515) or (BALI_RS07520 or BALI_RS06630 or BALI_RS04910 or BALI_RS06690) or BALI_RS04920 or (BALI_RS06675 or BALI_RS12670 or BALI_RS06225 or BALI_RS07525 or BALI_RS06640)

11. L-alanylglycine transport via ABC system
   L-alanylglycine [extracellular space] + ATP [cytosol] + Water [cytosol] -> ADP [cytosol] + L-alanylglycine [cytosol] + proton [cytosol] + hydrogenphosphate [cytosol]
   Genes: (BALI_RS04915 or BALI_RS06695 or BALI_RS07545 or BALI_RS06635) or (BALI_RS06650 or BALI_RS06685 or BALI_RS07515) or (BALI_RS07520 or BALI_RS06690 or BALI_RS06630 or BALI_RS04910) or BALI_RS04920 or (BALI_RS06640 or BALI_RS07525 or BALI_RS06225 or BALI_RS12670 or BALI_RS06675)

12. L-alanyl-L-histidine transport via ABC system
   L-alanyl-L-histidine [extracellular space] + ATP [cytosol] + Water [cytosol] -> ADP [cytosol] + L-alanyl-L-histidine [cytosol] + proton [cytosol] + hydrogenphosphate [cytosol]
   Genes: (BALI_RS06635 or BALI_RS04915 or BALI_RS06695 or BALI_RS07545) or (BALI_RS07515 or BALI_RS06685 or BALI_RS06650) or (BALI_RS07520 or BALI_RS06630 or BALI_RS04910 or BALI_RS06690) or BALI_RS04920 or (BALI_RS12670 or BALI_RS06675 or BALI_RS06225 or BALI_RS07525 or BALI_RS06640)

13. L-alanyl-L-leucine transport via ABC system
   L-alanyl-L-leucine [extracellular space] + ATP [cytosol] + Water [cytosol] -> ADP [cytosol] + L-alanyl-L-leucine [cytosol] + proton [cytosol] + hydrogenphosphate [cytosol]
   Genes: (BALI_RS06635 or BALI_RS04915 or BALI_RS06695 or BALI_RS07545) or (BALI_RS07515 or BALI_RS06685 or BALI_RS06650) or (BALI_RS06630 or BALI_RS04910 or BALI_RS06690 or BALI_RS07520) or BALI_RS04920 or (BALI_RS06640 or BALI_RS07525 or BALI_RS06225 or BALI_RS12670 or BALI_RS06675)

14. L-alanyl-L-threonine transport via ABC system
   L-alanyl-L-threonine [extracellular space] + ATP [cytosol] + Water [cytosol] -> ADP [cytosol] + L-alanyl-L-threonine [cytosol] + proton [cytosol] + hydrogenphosphate [cytosol]
   Genes: (BALI_RS06635 or BALI_RS04915 or BALI_RS06695 or BALI_RS07545) or (BALI_RS06650 or BALI_RS06685 or BALI_RS07515) or (BALI_RS06690 or BALI_RS06630 or BALI_RS04910 or BALI_RS07520) or BALI_RS04920 or (BALI_RS06640 or BALI_RS12670 or BALI_RS06675 or BALI_RS06225 or BALI_RS07525)

15. L-alanine transport in via proton symport
   L-alanine [extracellular space] + proton [extracellular space] -> L-alanine [cytosol] + proton [cytosol]

16. Alanine-Sodium symporter
   L-alanine [extracellular space] + Sodium [extracellular space] <-> L-alanine [cytosol] + Sodium [cytosol]
   Genes: BALI_RS10360

17. Allatoin transport in via proton symport
   Allantoin [extracellular space] + proton [extracellular space] <-> Allantoin [cytosol] + proton [cytosol]
   Genes: BALI_RS12585

18. arbutin transport via PEP:Pyr PTS
   Arbutin [extracellular space] + Phosphoenolpyruvate [cytosol] -> Arbutin 6-phosphate [cytosol] + Pyruvate [cytosol]
   Genes: BALI_RS08000 and unknown gene and (BALI_RS20740 or BALI_RS20670) and (BALI_RS20740 or BALI_RS20670) and (BALI_RS20670 or BALI_RS20740)

19. L-arabinose transport via ABC system, EC 3.6.3.17
   L-arabinose [extracellular space] + ATP [cytosol] + Water [cytosol] -> ADP [cytosol] + L-arabinose [cytosol] + proton [cytosol] + hydrogenphosphate [cytosol]
   Genes: ((BALI_RS06180 or BALI_RS20575) and (BALI_RS20580 or BALI_RS06175) and (BALI_RS06185 or BALI_RS20570)) or BALI_RS05730 or BALI_RS02270 or BALI_RS02275 or (BALI_RS15210 and BALI_RS15205 and unknown gene) or BALI_RS02280

20. L-arabinose transport via proton symport
   L-arabinose [extracellular space] + proton [extracellular space] <-> L-arabinose [cytosol] + proton [cytosol]
   Genes: BALI_RS10345

21. L arginine transport in via proton symport
   L-arginine [extracellular space] + proton [extracellular space] -> L-arginine [cytosol] + proton [cytosol]
   Genes: BALI_RS02150

22. Y+Lat2 Utilized Transport
   L-arginine [extracellular space] + Ornithine [cytosol] <-> L-arginine [cytosol] + Ornithine [extracellular space]
   Genes: BALI_RS17635 or BALI_RS20515 or BALI_RS17225

23. arsenobetaine transport in via ABC system
   Arsenobetaine [extracellular space] + ATP [cytosol] + Water [cytosol] -> ADP [cytosol] + Arsenobetaine [cytosol] + proton [cytosol] + hydrogenphosphate [cytosol]
   Genes: BALI_RS13215 and BALI_RS13220 and unknown gene

24. arsenobetaine transport in via proton symport
   Arsenobetaine [extracellular space] + proton [extracellular space] <-> Arsenobetaine [cytosol] + proton [cytosol]
   Genes: BALI_RS15840

25. arsenite transport via diffusion
   arsenite [extracellular space] <-> arsenite [cytosol]
   Genes: BALI_RS10625

26. Arsenate transport via permease
   arsenate [extracellular space] <-> arsenate [cytosol]
   Genes: BALI_RS10625

27. L-aspartate reversible transport via proton symport
   L-aspartate [extracellular space] + proton [extracellular space] <-> L-aspartate [cytosol] + proton [cytosol]
   Genes: BALI_RS05970

28. Biotin transport via ABC system
   ATP [cytosol] + Biotin [extracellular space] + Water [cytosol] -> ADP [cytosol] + Biotin [cytosol] + proton [cytosol] + hydrogenphosphate [cytosol]
   Genes: BALI_RS16975

29. butanesulfonate transport via ABC system
   ATP [cytosol] + butanesulfonate [extracellular space] + Water [cytosol] -> ADP [cytosol] + butanesulfonate [cytosol] + proton [cytosol] + hydrogenphosphate [cytosol]
   Genes: BALI_RS05140 and BALI_RS05150 and BALI_RS05145

30. Benzamide transport via proton symport
   Benzamide [extracellular space] + proton [extracellular space] <-> Benzamide [cytosol] + proton [cytosol]

31. beta-glucuronidase reaction product export Benzoate
   benzoate [cytosol] -> benzoate [extracellular space]

32. Calcium transport via proton antiport, irreversible
   calcium(2+) [extracellular space] + proton [cytosol] -> calcium(2+) [cytosol] + proton [extracellular space]
   Genes: BALI_RS04565

33. Cob(1)alamin transport via ABC system, EC 3.6.3.33
   ATP [cytosol] + Cob(I)alamin [extracellular space] + Water [cytosol] -> ADP [cytosol] + Cob(I)alamin [cytosol] + proton [cytosol] + hydrogenphosphate [cytosol]
   Genes: BALI_RS17545 and BALI_RS17550 and unknown gene and BALI_RS17555

34. Cob(II)alamin transport via ABC system
   ATP [cytosol] + Cob(II)alamin [extracellular space] + Water [cytosol] -> ADP [cytosol] + Cob(II)alamin [cytosol] + proton [cytosol] + hydrogenphosphate [cytosol]
   Genes: BALI_RS17545 and BALI_RS17550 and BALI_RS17555

35. cadmium transport out via ABC system, EC 3.6.3.3, 3.6.3.46
   ATP [cytosol] + Cadmium [cytosol] + Water [cytosol] -> ADP [cytosol] + Cadmium [extracellular space] + proton [cytosol] + hydrogenphosphate [cytosol]
   Genes: BALI_RS07965 or BALI_RS17790 or BALI_RS17715

36. cadmium transport out via antiport, reversible
   Cadmium [cytosol] + proton [extracellular space] + potassium [extracellular space] <-> Cadmium [extracellular space] + proton [cytosol] + potassium [cytosol]
   Genes: BALI_RS17295

37. potassium transport via uniport reversible (facilitated diffusion)
   potassium [extracellular space] <-> potassium [cytosol]

38. potassium proton antiporter irreversible
   proton [extracellular space] + potassium [cytosol] -> proton [cytosol] + potassium [extracellular space]
   Genes: BALI_RS07750 or BALI_RS19770 or (BALI_RS16360 or BALI_RS08310)

39. H+/K+ Gastric/Non-Gastric P-ATPase And ABC ATPase, EC 3.6.3.10, 3.6.3.12
   ATP [cytosol] + Water [cytosol] + potassium [extracellular space] -> ADP [cytosol] + proton [extracellular space] + potassium [cytosol] + hydrogenphosphate [cytosol]
   Genes: BALI_RS14350 or BALI_RS14355 or BALI_RS14345

40. Zinc transport out via antiport
   proton [extracellular space] + potassium [extracellular space] + Zinc [cytosol] <-> proton [cytosol] + potassium [cytosol] + Zinc [extracellular space]
   Genes: BALI_RS17295

41. zinc transport via ABC system, EC 3.6.3.5
   ATP [cytosol] + Water [cytosol] + Zinc [extracellular space] -> ADP [cytosol] + proton [cytosol] + hydrogenphosphate [cytosol] + Zinc [cytosol]
   Genes: BALI_RS16110 and BALI_RS13535 and BALI_RS13540

42. cellobiose transport via PEPPyr PTS
   cellobiose [extracellular space] + Phosphoenolpyruvate [cytosol] -> 6-Phospho-beta-D-glucosyl-(1,4)-D-glucose [cytosol] + Pyruvate [cytosol]
   Genes: ((BALI_RS12890 or BALI_RS01740 or BALI_RS20195 or BALI_RS13965) and (BALI_RS12885 or BALI_RS12575 or BALI_RS13970 or BALI_RS20535 or BALI_RS20200 or BALI_RS01745)) or (BALI_RS20205 or BALI_RS12895 or BALI_RS13975)

43. L-cysteinylglycine transport via ABC system
   ATP [cytosol] + L-cysteinylglycine [extracellular space] + Water [cytosol] -> ADP [cytosol] + L-cysteinylglycine [cytosol] + proton [cytosol] + hydrogenphosphate [cytosol]
   Genes: (BALI_RS04915 or BALI_RS06695 or BALI_RS07545 or BALI_RS06635) or (BALI_RS06650 or BALI_RS06685 or BALI_RS07515) or (BALI_RS06630 or BALI_RS04910 or BALI_RS06690 or BALI_RS07520) or BALI_RS04920 or (BALI_RS06640 or BALI_RS07525 or BALI_RS06225 or BALI_RS12670 or BALI_RS06675)

44. choline transport via ABC system
   ATP [cytosol] + Choline [extracellular space] + Water [cytosol] -> ADP [cytosol] + Choline [cytosol] + proton [cytosol] + hydrogenphosphate [cytosol]
   Genes: BALI_RS17995 and BALI_RS17990 and BALI_RS18005 and BALI_RS18000

45. Choline ABC transport
   ATP [cytosol] + Choline sulfate [extracellular space] + Water [cytosol] -> ADP [cytosol] + Choline sulfate [cytosol] + proton [cytosol] + hydrogenphosphate [cytosol]
   Genes: BALI_RS18000 and BALI_RS17995 and BALI_RS17990 and BALI_RS18005

46. CO2 Transporter via Diffusion
   Carbon dioxide [extracellular space] <-> Carbon dioxide [cytosol]

47. cobalt transport in/out via permease (no H+)
   Co2+ [cytosol] <-> Co2+ [extracellular space]
   Genes: BALI_RS19205 or BALI_RS04600

48. L-carnitine transport via ABC system
   ATP [cytosol] + L-Carnitine [extracellular space] + Water [cytosol] -> ADP [cytosol] + L-Carnitine [cytosol] + proton [cytosol] + hydrogenphosphate [cytosol]
   Genes: BALI_RS18000 and BALI_RS17995 and BALI_RS17990 and BALI_RS18005

49. chromate transport out via proton antiport
   chromate [cytosol] + proton [extracellular space] <-> chromate [extracellular space] + proton [cytosol]
   Genes: BALI_RS19025 or BALI_RS19020

50. cytosine transport in via proton symport
   cytosine [extracellular space] + proton [extracellular space] -> cytosine [cytosol] + proton [cytosol]
   Genes: BALI_RS09845 and unknown gene

51. Crotono-betaine ABC transport
   ATP [cytosol] + crotonobetaine [extracellular space] + Water [cytosol] -> ADP [cytosol] + crotonobetaine [cytosol] + proton [cytosol] + hydrogenphosphate [cytosol]
   Genes: BALI_RS13220 and BALI_RS13215 and unknown gene

52. diacetyl transport out via proton antiport
   Diacetyl [cytosol] + proton [extracellular space] -> Diacetyl [extracellular space] + proton [cytosol]

53. D-Alanine Transport via Proton Symport
   D-alanine [extracellular space] + proton [extracellular space] <-> D-alanine [cytosol] + proton [cytosol]
   Genes: (BALI_RS21150 or BALI_RS03075) or (unknown gene and (BALI_RS03075 or BALI_RS21150))

54. 2-dehydro-3-deoxy-D-gluconate transport via proton symport, reversible
   2-Dehydro-3-deoxy-D-gluconate [extracellular space] + proton [extracellular space] <-> 2-Dehydro-3-deoxy-D-gluconate [cytosol] + proton [cytosol]
   Genes: BALI_RS18885

55. Dextrin uptake via ABC transporter
   ATP [cytosol] + Dextrin [extracellular space] + Water [cytosol] -> ADP [cytosol] + Dextrin [cytosol] + proton [cytosol] + hydrogenphosphate [cytosol]

56. Deoxyribose transport via ABC system
   ATP [cytosol] + 2-deoxy-D-ribose [extracellular space] + Water [cytosol] -> ADP [cytosol] + 2-deoxy-D-ribose [cytosol] + proton [cytosol] + hydrogenphosphate [cytosol]
   Genes: BALI_RS18975 and BALI_RS18965 and BALI_RS18970 and BALI_RS18980

57. d_Serine transport via proton symport
   proton [extracellular space] + D-serine [extracellular space] <-> proton [cytosol] + D-serine [cytosol]
   Genes: BALI_RS03075 or BALI_RS21150

58. ethanesulfonate transport via ABC system
   ATP [cytosol] + ethanesulfonate [extracellular space] + Water [cytosol] -> ADP [cytosol] + ethanesulfonate [cytosol] + proton [cytosol] + hydrogenphosphate [cytosol]
   Genes: BALI_RS05150 and BALI_RS05140 and BALI_RS05145

59. ethanol reversible transport via proton symport
   Ethanol [extracellular space] + proton [extracellular space] <-> Ethanol [cytosol] + proton [cytosol]

60. iron (II) transport via ABC system
   ATP [cytosol] + Fe2+ [extracellular space] + Water [cytosol] -> ADP [cytosol] + Fe2+ [cytosol] + proton [cytosol] + hydrogenphosphate [cytosol]
   Genes: BALI_RS20995 or BALI_RS04240

61. iron (III) transport via ABC system, EC 3.6.3.30
   ATP [cytosol] + Fe3+ [extracellular space] + Water [cytosol] -> ADP [cytosol] + Fe3+ [cytosol] + proton [cytosol] + hydrogenphosphate [cytosol]

62. Ferrichrome transport via ABC module
   ATP [cytosol] + Ferrichrome [extracellular space] + Water [cytosol] -> ADP [cytosol] + Ferrichrome [cytosol] + proton [cytosol] + hydrogenphosphate [cytosol]
   Genes: unknown genes and (BALI_RS17625 or BALI_RS21195)) or (BALI_RS06035 and BALI_RS06030) or BALI_RS06025

63. iron (III) dicitrate transport via ABC system
   ATP [cytosol] + 2 Citrate [extracellular space] + Fe3+ [extracellular space] + Water [cytosol] -> ADP [cytosol] + 2 Citrate [cytosol] + Fe3+ [cytosol] + proton [cytosol] + hydrogenphosphate [cytosol]
   Genes: BALI_RS18030

64. formate transport in via proton symport
   Formate [extracellular space] + proton [extracellular space] <-> Formate [cytosol] + proton [cytosol]
   Genes: BALI_RS05390

65. D-fructose transport via PEP:Pyr PTS
   D-Fructose [extracellular space] + Phosphoenolpyruvate [cytosol] -> D-Fructose 1-phosphate [cytosol] + Pyruvate [cytosol]
   Genes: (BALI_RS08260 or BALI_RS14305) and BALI_RS08260 and BALI_RS08000 and (BALI_RS08260 or BALI_RS14295) and unknown gene

66. fumarate reversible transport via symport
   Fumarate [extracellular space] + proton [extracellular space] <-> Fumarate [cytosol] + proton [cytosol]
   Genes: BALI_RS10605

67. galactarate transport in via proton symport
   D-Galactarate [extracellular space] + proton [extracellular space] <-> D-Galactarate [cytosol] + proton [cytosol]
   Genes: BALI_RS01500

68. Galactitol transport via PEP:Pyr PTS
   galactitol [extracellular space] + Phosphoenolpyruvate [cytosol] -> Galactitol 1-phosphate [cytosol] + Pyruvate [cytosol]
   Genes: unknown genes and BALI_RS08000 and unknown genes

69. galacturonate transport in via proton symport
   D-Galacturonate [cytosol] + proton [cytosol] <-> D-Galacturonate [extracellular space] + proton [extracellular space]
   Genes: BALI_RS07340 or BALI_RS18230

70. D-Galactose Transport via Proton Symport
   D-Galactose [extracellular space] + 2 proton [extracellular space] <-> D-Galactose [cytosol] + 2 proton [cytosol]
   Genes: BALI_RS10345

71. D-glucosamine transport via PEP:Pyr PTS
   D-Glucosamine [extracellular space] + Phosphoenolpyruvate [cytosol] -> D-Glucosamine 6-phosphate [cytosol] + Pyruvate [cytosol]
   Genes: unknown gene and BALI_RS08000

72. gbbtn[c] ABC transport
   ATP [cytosol] + gamma-butyrobetaine [extracellular space] + Water [cytosol] -> ADP [cytosol] + gamma-butyrobetaine [cytosol] + proton [cytosol] + hydrogenphosphate [cytosol]
   Genes: BALI_RS13215 and BALI_RS13220 and unknown gene

73. Glycoaldehydye reversible transport
   glycolaldehyde [extracellular space] <-> glycolaldehyde [cytosol]

74. D-gluconate transport via proton symport, reversible
   D-gluconate [extracellular space] + proton [extracellular space] <-> D-gluconate [cytosol] + proton [cytosol]
   Genes: BALI_RS21125

75. glucarate transport in via proton symport
   D-glucarate(2-) [extracellular space] + proton [extracellular space] <-> D-glucarate(2-) [cytosol] + proton [cytosol]
   Genes: BALI_RS01500

76. glucuronate transport in via proton symport
   D-glucuronate [extracellular space] + proton [extracellular space] <-> D-glucuronate [cytosol] + proton [cytosol]
   Genes: BALI_RS18230 or BALI_RS07340

77. D-glucose transport via ABC system, EC 3.6.3.17
   ATP [cytosol] + D-glucose [extracellular space] + Water [cytosol] -> ADP [cytosol] + D-glucose [cytosol] + proton [cytosol] + hydrogenphosphate [cytosol]
   Genes: ((BALI_RS06175 or BALI_RS20580) and (BALI_RS20570 or BALI_RS06185) and (BALI_RS20575 or BALI_RS06180)) or BALI_RS05730

78. D-glucose transport via PEP:Pyr PTS
   D-glucose [extracellular space] + Phosphoenolpyruvate [cytosol] -> D-Glucose 6-phosphate [cytosol] + Pyruvate [cytosol]
   Genes: (BALI_RS07990 and BALI_RS07990 and (BALI_RS07990 or BALI_RS11885)) or (unknown gene and (BALI_RS07990 or BALI_RS11885) and BALI_RS08000 and BALI_RS07990 and BALI_RS07990)

79. D-glucose transport in via proton symport
   D-glucose [extracellular space] + proton [extracellular space] -> D-glucose [cytosol] + proton [cytosol]
   Genes: BALI_RS19490

80. Transport of L-Glutamine  via Sodium Symport, Reversible
   L-glutamine [extracellular space] + Sodium [extracellular space] -> L-glutamine [cytosol] + Sodium [cytosol]
   Genes: BALI_RS01435

81. L-glutamate transport via proton symport, reversible
   L-glutamate [extracellular space] + proton [extracellular space] <-> L-glutamate [cytosol] + proton [cytosol]
   Genes: BALI_RS16035 or BALI_RS05970

82. Glycyl-L-asparagine transport via ABC system
   ATP [cytosol] + Glycyl-L-asparagine [extracellular space] + Water [cytosol] -> ADP [cytosol] + Glycyl-L-asparagine [cytosol] + proton [cytosol] + hydrogenphosphate [cytosol]
   Genes: (BALI_RS06695 or BALI_RS07545 or BALI_RS04915 or BALI_RS06635) or (BALI_RS07515 or BALI_RS06685 or BALI_RS06650) or (BALI_RS07520 or BALI_RS06690 or BALI_RS06630 or BALI_RS04910) or BALI_RS04920 or (BALI_RS06640 or BALI_RS06225 or BALI_RS06675 or BALI_RS12670 or BALI_RS07525)

83. Glycyl-L-aspartate transport via ABC system
   ATP [cytosol] + Glycyl-L-aspartate [extracellular space] + Water [cytosol] -> ADP [cytosol] + Glycyl-L-aspartate [cytosol] + proton [cytosol] + hydrogenphosphate [cytosol]
   Genes: (BALI_RS06635 or BALI_RS07545 or BALI_RS06695 or BALI_RS04915) or (BALI_RS06650 or BALI_RS07515 or BALI_RS06685) or (BALI_RS04910 or BALI_RS06630 or BALI_RS06690 or BALI_RS07520) or BALI_RS04920 or (BALI_RS06640 or BALI_RS07525 or BALI_RS06675 or BALI_RS12670 or BALI_RS06225)

84. Glycine betaine transport via ABC system
   ATP [cytosol] + glycine betaine [extracellular space] + Water [cytosol] -> ADP [cytosol] + glycine betaine [cytosol] + proton [cytosol] + hydrogenphosphate [cytosol]
   Genes: (BALI_RS13215 and BALI_RS13220 and unknown gene) or BALI_RS13220